Organism: Ottowia oryzae. Proteins placed by automatic annotation (unreviewed entries).

Other members. Genes: acpP (C6570_13345, A0A2S0MGT4)

Pathway: KDO(2)-lipid A biosynthesis (glycolipid biosynthesis) in Ottowia oryzae.
